L-Ndelta-acetylornithine biosynthesis in Pylaiella littoralis
Subsystem of 16bestgem Pylaiella littoralis, a genome-scale metabolic model of Pylaiella littoralis. It holds 5 reactions and 11 genes.

reaction | equation | compartment | EC | gene rule | PMID
ARGINASE-RXN: L-Arginine amidinohydrolase | H2O + L-arginine <-> urea + L-ornithine | cytosol | - | (P_littoralis_Contig107_52_1) or (P_littoralis_Contig465_32_2 and P_littoralis_Contig326_7_7) or (P_littoralis_Contig43_196_1) or (P_littoralis_Contig101_63_6) or (P_littoralis_Contig68_37_3) or (P_littoralis_Contig525_8_3) | -
ORNITHINE-GLU-AMINOTRANSFERASE-RXN: Ornithine--oxo-glutarate aminotransferase | L-ornithine + 2-oxoglutarate <-> L-glutamate + L-glutamate-5-semialdehyde | cytosol | - | (P_littoralis_Contig32_196_2) or (P_littoralis_Contig1142_1_1) | -
GLUTKIN-RXN: ATP:L-glutamate 5-phosphotransferase | L-glutamate + ATP -> γ-L-glutamyl 5-phosphate + ADP | cytosol | - | P_littoralis_Contig8_100_1 | -
SPONTPRO-RXN: L-glutamate 5-semialdehyde dehydratase (spontaneous) | H+ + H2O + (S)-1-pyrroline-5-carboxylate <-> L-glutamate-5-semialdehyde | cytosol | - | - | -
RXN-14903 | an electron-transfer quinone + L-proline -> an electron-transfer quinol + H+ + (S)-1-pyrroline-5-carboxylate | cytosol | - | P_littoralis_Contig402_39_2 | -